One subsystem of EMBL GEMs Photobacterium swingsii CAIM 1393, a genome-scale metabolic model of Photobacterium swingsii CAIM 1393: 3 reactions and 4 genes.
The model file names no subsystems; reactions are grouped by the subsystem or pathway that their identifiers have in BiGG, VMH, KEGG or MetaCyc, so a group may be only a fragment of its pathway.

reaction | equation | compartment | EC | gene rule | PMID
Alcohol dehydrogenase  glycerol  NADP | D-Glyceraldehyde + H+ + NADPH → Glycerol + NADP+ | cytosol | 1.1.1.72 | OCU77_RS05005 [WP_048898773_1] | -
Dihydroxyacetone kinase | ATP + Dihydroxyacetone → ADP + Dihydroxyacetone phosphate + H+ | cytosol | 2.7.1.29 | OCU77_RS13715 [WP_048898072_1] | -
D-Glyceraldehyde dehydrogenase | D-Glyceraldehyde + H2O + NAD+ → (R)-Glycerate + 2 H+ + NADH | cytosol | 1.2.1.3 | OCU77_RS07530 [WP_048897241_1] or exaC [WP_048897562_1] | -

Genes: OCU77_RS05005, OCU77_RS13715, OCU77_RS07530, exaC

Subsystem: Glycerolipid metabolism